Adenosylcobalamin biosynthesis in Nitrogeniibacter mangrovi

Class: Cofactor biosynthesis. Proteins placed by automatic annotation (unreviewed entries).

Sub-pathway: cob(II)yrinate a,c-diamide from sirohydrochlorin (anaerobic route)
Step 10 of 10: cobyrinate a,c-diamide synthase (glutamine-hydrolyzing) (EC 6.3.5.11). Genes: cbiA (G3580_12225, A0A6C1B6B6)
  cob(II)yrinate + 2 L-glutamine + 2 ATP + 2 H2O = cob(II)yrinate a,c diamide + 2 L-glutamate + 2 ADP + 2 phosphate + 2 H(+) [RHEA:26289]

Sub-pathway: adenosylcobalamin from cob(II)yrinate a,c-diamide
Step 2 of 7: corrinoid adenosyltransferase (EC 2.5.1.17). Genes: cobO (G3580_02945, A0A6C1AZ98)
  2 cob(II)yrinate a,c diamide + reduced [electron-transfer flavoprotein] + 2 ATP = 2 adenosylcob(III)yrinate a,c-diamide + 2 triphosphate + oxidized [electron-transfer flavoprotein] + 3 H(+) [RHEA:11528]
  2 cob(II)alamin + reduced [electron-transfer flavoprotein] + 2 ATP = 2 adenosylcob(III)alamin + 2 triphosphate + oxidized [electron-transfer flavoprotein] + 3 H(+) [RHEA:28671]
Step 5 of 7: adenosylcobinamide-phosphate guanylyltransferase (EC 2.7.7.62); adenosylcobinamide kinase (EC 2.7.1.156). Genes: cobU (G3580_02920, A0A6C1AZ90)
  adenosylcob(III)inamide phosphate + GTP + H(+) = adenosylcob(III)inamide-GDP + diphosphate [RHEA:22712]
  adenosylcob(III)inamide + ATP = adenosylcob(III)inamide phosphate + ADP + H(+) [RHEA:15769]
  adenosylcob(III)inamide + GTP = adenosylcob(III)inamide phosphate + GDP + H(+) [RHEA:15765]
Step 7 of 7: adenosylcobinamide-GDP ribazoletransferase (EC 2.7.8.26). Genes: cobS (G3580_02910, A0A6C1B2V1)
  alpha-ribazole + adenosylcob(III)inamide-GDP = adenosylcob(III)alamin + GMP + H(+) [RHEA:16049]
  alpha-ribazole 5'-phosphate + adenosylcob(III)inamide-GDP = adenosylcob(III)alamin 5'-phosphate + GMP + H(+) [RHEA:23560]

Not placed at a step:
Member: threonine-phosphate decarboxylase (EC 4.1.1.81). Genes: G3580_17110 (A0A6C1B742)
  O-phospho-L-threonine + H(+) = (R)-1-aminopropan-2-yl phosphate + CO2 [RHEA:11492]
Other members. Genes: cobD (G3580_11620, A0A6C1B3V4), cobD (G3580_17105, A0A6C1B640), cobQ (G3580_17100, A0A6C1B823)
